miRNA biogenesis
Organism: Danio rerio. WikiPathways WP2338.
This pathway was inferred from Homo sapiens pathway WP2338.gpml (WP2338_r137786) with a 100.0% conversion rate.
Classified as: microRNA pathway; classic metabolic pathway

microRNA biogenesis + an example of a miRBase entry.
As an example immature hsa-mir-146a is shown
 
Proteins on this pathway have targeted assays available via the CPTAC Assay Portal.

How the pathway is wired (the order is not curated; it follows the arrows of the diagram):
1. 5'; 3' => 3'; 5'
2. 5'; 3' => 5'; 3'
3. pri-miRNAs [nucleus] => 5'; 3'
4. 5'; 3' => 5'

Members (6): ran, xpo5, drosha, dicer1, dgcr8, tarbp2

Compounds: GTP

Diagram labels: Transcription; Stem-loop sequence hsa-mir-146a Accession: MI0000477 Previous: hsa-mir-146; RNA polymerase II; pre-miRNA; Cytoplasm; Nucleus; miRNA duplex; Mature sequence hsa-miR-146a-5p Accession: MIMAT0000449 Previous: hsa-miR-146;hsa-miR-146a
References:
- Yang JS et al. (2011) Widespread regulatory activity of vertebrate microRNA* species. RNA. PMID 21177881
- Wienholds E et al. (2005) MicroRNA function in animal development. FEBS Lett. PMID 16111679